Nitrate reduction (assimilation) in Mycobacterium [tuberculosis] TKK-01-0051

Class: Nitrogen metabolism. Proteins placed by automatic annotation (unreviewed entries).

Member: assimilatory sulfite reductase (ferredoxin) (EC 1.8.7.1). Genes: K875_00696 (A0A051UHS6)
  hydrogen sulfide + 6 oxidized [2Fe-2S]-[ferredoxin] + 3 H2O = sulfite + 6 reduced [2Fe-2S]-[ferredoxin] + 7 H(+) [RHEA:23132]
